Organism: Roseovarius albus. Proteins placed by automatic annotation (unreviewed entries).

Sub-pathway: L-homocysteine from S-adenosyl-L-homocysteine
Step 1 of 1: adenosylhomocysteinase (EC 3.13.2.1). Genes: ahcY (ROA7450_02992, A0A1X6ZP89)
  S-adenosyl-L-homocysteine + H2O = L-homocysteine + adenosine [RHEA:21708]

Pathway: L-homocysteine biosynthesis (amino-acid biosynthesis) in Roseovarius albus.
